Geraniol degradation in Desmonostoc muscorum
Subsystem of Nostoc_muscorum_FACHB-395_SEED_model (elenagasl/regolith-fertilization-models), a genome-scale metabolic model of Desmonostoc muscorum. It holds 4 reactions and 4 genes.
The model file names no subsystems; reactions are grouped by the subsystem or pathway that their identifiers have in BiGG, VMH, KEGG or MetaCyc, so a group may be only a fragment of its pathway.

reaction | equation | compartment | EC | gene rule | PMID
rxn07875 | H2O + NAD + Geranial <=> NADH + 2 H+ + Geranic acid | cytosol_0 | 1.2.1.-, 1.2.1.86 | fig|2692907.3.peg.4571 | -
rxn07876 | H2O + NAD + (R)-(+)-Citronellal <=> NADH + 2 H+ + Citronellate | cytosol_0 | 1.2.1.- | fig|2692907.3.peg.4571 | -
rxn07885 | H2O + NAD + (S)-(-)-Citronellal <=> NADH + 2 H+ + Citronellate | cytosol_0 | 1.2.1.- | fig|2692907.3.peg.4571 | -
3-hydroxy-5-methylhex-4-enoyl-CoA:NAD+ oxidoreductase | NAD + 3-Hydroxy-5-methylhex-4-enoyl-CoA <=> NADH + H+ + 5-Methyl-3-oxo-4-hexenoyl-CoA | cytosol_0 | 1.1.1.35 | fig|2692907.3.peg.5648 or fig|2692907.3.peg.9162 or fig|2692907.3.peg.669 | -

Genes: fig|2692907.3.peg.4571, fig|2692907.3.peg.5648, fig|2692907.3.peg.9162, fig|2692907.3.peg.669